EMBL GEMs Chryseobacterium soldanellicola DSM 17072: Citric Acid Cycle
Organism: Chryseobacterium soldanellicola DSM 17072
14 reactions and 15 genes.
The model file names no subsystems; reactions are grouped by the subsystem or pathway that their identifiers have in BiGG, VMH, KEGG or MetaCyc, so a group may be only a fragment of its pathway.

- CoA + S Succinyldihydrolipoamide → Succinyl-CoA + Dihydrolipoamide in the cytosol. Oxoglutarate dehydrogenase (dihydrolipoamide S-succinyltransferase) (EC 2.3.1.61), encoded by WP_089756892.1.
- ATP + CoA + Succinate ⇌ ADP + Phosphate + Succinyl-CoA in the cytosol. Succinyl-CoA synthetase (ADP-forming) (EC 6.2.1.5), encoded by WP_034683725.1 and WP_089755930.1.
- 2-Demethylmenaquinol 8 + Fumarate → 2-Demethylmenaquinone 8 + Succinate in the cytosol. Fumarate reductase (EC 1.3.99.1), no gene assigned.
- Fumarate + H2O ⇌ L-Malate in the cytosol. Fumarase (EC 4.2.1.2), encoded by WP_089755370.1 or WP_089755371.1.
- L-Malate + NAD+ ⇌ H+ + NADH + Oxaloacetate in the cytosol. Malate dehydrogenase (EC 1.1.1.37), encoded by WP_089752955.1 or WP_089755889.1.
- Acetyl-CoA + H2O + Oxaloacetate → Citrate + CoA + H+ in the cytosol. Citrate synthase (EC 2.3.3.3), encoded by WP_089754594.1.
- Citrate ⇌ Isocitrate in the cytosol. Aconitase (EC 4.2.1.3), encoded by WP_089755450.1 or WP_089755452.1.
- Cis-Aconitate + H2O ⇌ Isocitrate in the cytosol. Aconitase (half-reaction B, Isocitrate hydro-lyase) (EC 4.2.1.3), encoded by WP_089755452.1.
- Isocitrate + NADP+ ⇌ 2-Oxoglutarate + CO2 + NADPH in the cytosol. Isocitrate dehydrogenase (NADP) (EC 1.1.1.42), encoded by WP_089756674.1.
- 2-Oxoglutarate + CoA + NAD+ → CO2 + NADH + Succinyl-CoA in the cytosol. 2-Oxogluterate dehydrogenase (EC 2.3.1.61), encoded by WP_089756855.1 and WP_089756891.1 and WP_089756892.1.
- 2-Oxoglutarate + H+ → CO2 + Succinic semialdehyde in the cytosol. 2 oxoglutarate decarboxylase (EC 4.1.1.71), encoded by WP_089755314.1.
- Citrate ⇌ Cis-Aconitate + H2O in the cytosol. Aconitase (half-reaction A, Citrate hydro-lyase) (EC 4.2.1.3), encoded by WP_089755452.1.
- L-Malate + Ubiquinone-8 → Oxaloacetate + Ubiquinol-8 in the cytosol. Malate dehydrogenase (ubiquinone 8 as acceptor), encoded by WP_089753824.1.
- L-Malate + Menaquinone 8 → Menaquinol 8 + Oxaloacetate in the cytosol. Malate dehydrogenase (menaquinone 8 as acceptor), encoded by WP_089753824.1.